A KEGG organism pathway
Organism: Sarcophilus harrisii (Tasmanian devil) (Eukaryotes > Animals > Mammals > other Metatheria)
Genes are placed on KEGG's reference pathway by orthology. The organism may not use every step.

## Interactions and regulation (reference wiring, genes placed by orthology)
  HSPB1 indirectly inhibits NFKB1/RELA.
  GNAQ group (GNAQ, GNA11, GNA15, 100915922 [GNA14]) indirectly activates PLCB3 group (PLCB3, PLCB2, PLCB4, PLCB1).
  PLCB3 group activates PRKCA/PRKCB/PRKCG via Diacylglycerol.
  GNAS/GNAL indirectly activates ADCY1.
  IL1B activates IL1R2/100913514 [IL1R1].
  IL1R2/100913514 [IL1R1] indirectly activates NFKB1/RELA.
  The complex of CD14 + TLR2/TLR4 indirectly activates NFKB1/RELA.
  ITGB2/ITGAM activates PIK3R1 group (PIK3R1, PIK3R2, PIK3R3, PIK3CB, PIK3CA, PIK3CD).
  PIK3R1 group indirectly activates Hydrogen peroxide.
  PRDX1 inhibits Hydrogen peroxide.

## Genes
  IL1B (100922350): interleukin-1 beta [K04519]
  100913514: interleukin-1 receptor type 1 isoform X1 [K04386]
  IL1R2 (100913252): interleukin-1 receptor type 2 isoform X1 [K04387]
  NFKB1 (100917619): nuclear factor NF-kappa-B p105 subunit isoform X1 [K02580]
  RELA (100932473): transcription factor p65 [K04735]
  HSPB1 (100932713): heat shock protein beta-1 [K04455]
  MUC2 (100929436): mucin-2 [K10955]
  COL1A2 (100916041): collagen alpha-2(I) chain [K06236]
  COL1A1 (100924667): collagen alpha-1(I) chain isoform X1 [K06236]
  COL4A3 (100917328): collagen alpha-3(IV) chain [K06237]
  COL4A4 (100917586): collagen alpha-4(IV) chain [K06237]
  COL4A2 (100923249): collagen alpha-2(IV) chain [K06237]
  COL4A1 (100923506): collagen alpha-1(IV) chain [K06237]
  COL4A5 (100931618): collagen alpha-5(IV) chain [K06237]
  FN1 (100927509): fibronectin isoform X4 [K05717]
  LAMA2 (100924495): laminin subunit alpha-2 isoform X4 [K05637]
  LAMA1 (100925578): laminin subunit alpha-1 [K05637]
  LAMA5 (100924531): laminin subunit alpha-5 [K06240]
  LAMA3 (100934145): laminin subunit alpha-3 isoform X1 [K06240]
  LAMA4 (100926054): laminin subunit alpha-4 isoform X1 [K06241]
  LAMB1 (100929086): laminin subunit beta-1 [K05636]
  100931469: laminin subunit beta-2 [K06243]
  111719421: laminin subunit beta-2-like [K06243]
  LAMB3 (100922990): LOW QUALITY PROTEIN: laminin subunit beta-3 [K06244]
  LAMB4 (100930114): laminin subunit beta-4 isoform X1 [K06245]
  LAMC1 (100921255): laminin subunit gamma-1 [K05635]
  LAMC2 (100921523): laminin subunit gamma-2 [K06246]
  LAMC3 (100935179): laminin subunit gamma-3 isoform X1 [K06247]
  CASP3 (100922500): caspase-3 [K02187; EC 3.4.22.56]
  100922757: caspase-3-like [K02187; EC 3.4.22.56]
  100918091: uncharacterized protein LOC100918091 [K06856]
  100925503: Ig heavy chain Mem5 isoform X1 [K06856]
  100935579: Ig heavy chain V region 914 [K06856]
  GNAQ (100916183): guanine nucleotide-binding protein G(q) subunit alpha isoform X1 [K04634]
  GNA11 (100920179): guanine nucleotide-binding protein subunit alpha-11 [K04635]
  100915922: guanine nucleotide-binding protein subunit alpha-14 [K04636]
  GNA15 (100918864): guanine nucleotide-binding protein subunit alpha-15 [K04637]
  PLCB3 (100922938): 1-phosphatidylinositol 4,5-bisphosphate phosphodiesterase beta-3 [K05858; EC 3.1.4.11]
  PLCB2 (100929015): 1-phosphatidylinositol 4,5-bisphosphate phosphodiesterase beta-2 isoform X1 [K05858; EC 3.1.4.11]
  PLCB4 (100934049): 1-phosphatidylinositol 4,5-bisphosphate phosphodiesterase beta-4 isoform X1 [K05858; EC 3.1.4.11]
  PLCB1 (100934311): 1-phosphatidylinositol 4,5-bisphosphate phosphodiesterase beta-1 isoform X1 [K05858; EC 3.1.4.11]
  PRKCA (100913337): protein kinase C alpha type [K02677; EC 2.7.11.13]
  PRKCB (100924022): protein kinase C beta type isoform X1 [K19662; EC 2.7.11.13]
  PRKCG (100935225): protein kinase C gamma type [K19663; EC 2.7.11.13]
  GNAS (100930666): guanine nucleotide-binding protein G(s) subunit alpha [K04632]
  GNAL (100931638): guanine nucleotide-binding protein G(olf) subunit alpha [K04633]
  ADCY1 (100922193): adenylate cyclase type 1 [K08041; EC 4.6.1.1]
  100913731: cAMP-dependent protein kinase catalytic subunit alpha-like [K04345; EC 2.7.11.11]
  PRKACA (100915481): cAMP-dependent protein kinase catalytic subunit alpha [K04345; EC 2.7.11.11]
  100929360: cAMP-dependent protein kinase catalytic subunit alpha [K04345; EC 2.7.11.11]
  PRKACB (100934183): cAMP-dependent protein kinase catalytic subunit beta isoform X2 [K04345; EC 2.7.11.11]
  RAB5A (100925458): ras-related protein Rab-5A [K07887]
  RAB5B (100920142): ras-related protein Rab-5B [K07888]
  RAB5C (100922389): ras-related protein Rab-5C [K07889]
  RAB7A (100923936): ras-related protein Rab-7a isoform X1 [K07897; EC 3.6.5.2]
  RAB7B (100934002): ras-related protein Rab-7b [K07898]
  TLR2 (100932981): toll-like receptor 2 [K10159]
  TLR4 (100927125): toll-like receptor 4 [K10160]
  CD14 (100934480): monocyte differentiation antigen CD14 [K04391]
  IL6 (105750762): interleukin-6 [K05405]
  100915440: growth-regulated alpha protein [K05505]
  CXCL8 (100933600): interleukin-8 [K10030]
  TNF (100921875): tumor necrosis factor [K03156]
  IL12A (100914201): interleukin-12 subunit alpha [K05406]
  IL12B (100932486): interleukin-12 subunit beta [K05425]
  100928203: antigen-presenting glycoprotein CD1d [K06448]
  IFNG (105750683): interferon gamma [K04687]
  COL3A1 (100930256): collagen alpha-1(III) chain [K19720]
  PTK2 (100933019): focal adhesion kinase 1 isoform X6 [K05725; EC 2.7.10.2]
  VCL (100918576): vinculin isoform X1 [K05700]
  ACTN4 (100917501): alpha-actinin-4 isoform X1 [K05699]
  ACTN1 (100924961): alpha-actinin-1 isoform X1 [K05699]
  ARG2 (100921818): arginase-2, mitochondrial isoform X1 [K01476; EC 3.5.3.1]
  ARG1 (100926312): arginase-1 [K01476; EC 3.5.3.1]
  NOS2 (100927789): nitric oxide synthase, inducible [K13241; EC 1.14.13.39]
  ITGB2 (100925715): integrin beta-2 [K06464]
  ITGAM (100921679): integrin alpha-M isoform X1 [K06461]
  PIK3R1 (100924976): phosphatidylinositol 3-kinase regulatory subunit alpha isoform X2 [K02649]
  PIK3R2 (100926892): phosphatidylinositol 3-kinase regulatory subunit beta [K02649]
  PIK3R3 (100935230): phosphatidylinositol 3-kinase regulatory subunit gamma isoform X1 [K02649]
  PIK3CB (100929811): phosphatidylinositol 4,5-bisphosphate 3-kinase catalytic subunit beta isoform [K00922; EC 2.7.1.153]
  PIK3CA (100932099): phosphatidylinositol 4,5-bisphosphate 3-kinase catalytic subunit alpha isoform [K00922; EC 2.7.1.153]
  PIK3CD (105749979): phosphatidylinositol 4,5-bisphosphate 3-kinase catalytic subunit delta isoform [K00922; EC 2.7.1.153]
  PRDX1 (100914302): peroxiredoxin-1 [K13279; EC 1.11.1.24]
  100914277: serpin B6-like isoform X1 [K13963]
  100915997: serpin B4 [K13963]
  100929216: serpin B6-like [K13963]
  SERPINB10 (105749294): serpin B10 [K13963]
  105749295: serpin B6 isoform X1 [K13963]
  105749634: serpin B8 isoform X3 [K13963]
  111719515: serpin B6-like isoform X1 [K13963]
  IL10 (100917955): LOW QUALITY PROTEIN: interleukin-10 [K05443]
  TGFB1 (100932607): LOW QUALITY PROTEIN: transforming growth factor beta-1 proprotein [K13375]
  TGFB2 (100914910): transforming growth factor beta-2 proprotein [K13376]
  TGFB3 (100929617): transforming growth factor beta-3 proprotein [K13377]
  C8A (100925610): complement component C8 alpha chain [K03997]
  C9 (100933540): complement component C9 [K04000]

The pathway described above: Amoebiasis - Sarcophilus harrisii (Tasmanian devil)
KEGG pathway shr05146
Class: Human Diseases > Infectious disease: parasitic

Entamoeba histolytica, an extracellular protozoan parasite is a human pathogen that invades the intestinal epithelium. Infection occurs on ingestion of contaminated water and food. The pathogenesis of amoebiasis begins with parasite attachment and disruption of the intestinal mucus layer, followed by apoptosis of host epithelial cells. Intestinal tissue destruction causes severe dysentery and ulcerations in amoebic colitis. Several amoebic proteins such as lectins, cysteine proteineases, and amoebapores are associated with the invasion process. The parasite can cause extraintestinal infection like amoebic liver abscess by evading immune response.
